Urea cycle in Glossina morsitans morsitans

Class: Nitrogen metabolism. Proteins placed by automatic annotation (unreviewed entries).

Sub-pathway: L-ornithine and urea from L-arginine
Step 1 of 1: arginase (EC 3.5.3.1). Genes: GMOY012061 (A0A1B0GFH3)
  L-arginine + H2O = urea + L-ornithine [RHEA:20569]
